A KEGG organism pathway
Organism: Ignicoccus hospitalis (Prokaryotes > Archaea > Thermoproteota > Ignicoccus)
The steps and any description are KEGG's general ones. This genome's genes are matched to them by orthology.

## Reactions
  D-Ribose 5-phosphate + D-Glyceraldehyde 3-phosphate + L-Glutamine => Pyridoxal phosphate. D-Ribose 5-phosphate + D-Glyceraldehyde 3-phosphate + L-Glutamine <=> Pyridoxal phosphate + L-Glutamate + 3 H2O + Orthophosphate (R10089, EC 4.3.3.6). Catalysed by pyridoxal 5'-phosphate synthase pdxS subunit: Igni_0156; pyridoxal 5'-phosphate synthase pdxT subunit: Igni_0155.
  O-Phospho-4-hydroxy-L-threonine => 4-Hydroxy-L-threonine. O-Phospho-4-hydroxy-L-threonine + H2O <=> 4-Hydroxy-L-threonine + Orthophosphate (R05086, EC 4.2.3.1). Catalysed by threonine synthase: Igni_1034.

This pathway is Vitamin B6 metabolism - Ignicoccus hospitalis.
KEGG pathway iho00750
Class: Metabolism > Metabolism of cofactors and vitamins

## Modules complete in this genome
  Pyridoxal phosphate biosynthesis, R5P + glyceraldehyde-3P + glutamine => pyridoxal-P (M00916)
